Entner-Doudoroff pathway in Parahaliea aestuarii

Class: Carbohydrate metabolism. Proteins placed by automatic annotation (unreviewed entries).

Member: phosphogluconate dehydratase (EC 4.2.1.12). Genes: edd (FVW59_00335, A0A5C9A450)
  6-phospho-D-gluconate = 2-dehydro-3-deoxy-6-phospho-D-gluconate + H2O [RHEA:17277]
